EMBL GEMs Nocardia otitidiscaviarum NBRC 14405: Transport, Outer Membrane Porin
Organism: Nocardia otitidiscaviarum NBRC 14405
41 reactions and 1 gene.
The model file names no subsystems; reactions are grouped by the subsystem or pathway that their identifiers have in BiGG, VMH, KEGG or MetaCyc, so a group may be only a fragment of its pathway.

- 3 Hydroxyphenylacetic acid [extracellular space] <-> 3 Hydroxyphenylacetic acid [periplasm]. 3 hydroxyphenylacetic acid transport via diffusion extracellular to periplasm, encoded by WP_039818944.1.
- 2-Oxoglutarate [extracellular space] <-> 2-Oxoglutarate [periplasm]. Alpha-ketoglutarate transport via diffusion (extracellular to periplasm), no gene assigned.
- Allantoin [extracellular space] <-> Allantoin [periplasm]. Allantoin transport via diffusion (extracellular to periplasm), no gene assigned.
- L-Arabinose [extracellular space] <-> L-Arabinose [periplasm]. L-arabinose transport via diffusion (extracellular to periplasm), no gene assigned.
- Cadmium [extracellular space] <-> Cadmium [periplasm]. Cadmium (Cd+2) transport via diffusion (extracellular to periplasm), no gene assigned.
- Cys-Gly [extracellular space] <-> Cys-Gly [periplasm]. L-Cysteinylglycine transport via diffusion (extracellular to periplasm), no gene assigned.
- Choline [extracellular space] <-> Choline [periplasm]. Choline transport via diffusion (extracellular to periplasm), no gene assigned.
- Cellobiose [extracellular space] <-> Cellobiose [periplasm]. Cellobiose transport transport via diffusion extracellular to periplasm, encoded by WP_039818944.1.
- Cellobiose [periplasm] -> Cellobiose [cytosol]. Cellobiose transport via permease, no gene assigned.
- Cu+ [extracellular space] <-> Cu+ [periplasm]. Copper (Cu+1) transport via diffusion (extracellular to periplasm), no gene assigned.
- L-Cysteine [extracellular space] <-> L-Cysteine [periplasm]. L-cysteine transport via diffusion (extracellular to periplasm), no gene assigned.
- D Arabinose [extracellular space] <-> D Arabinose [periplasm]. D-arabinose transport via diffusion (extracellular to periplasm), encoded by WP_039818944.1.
- Decanoate (n-C10:0) [extracellular space] <-> Decanoate (n-C10:0) [periplasm]. Decanoate transport via diffusion (extracellular to periplasm), no gene assigned.
- Fe2+ [extracellular space] <-> Fe2+ [periplasm]. Iron (II) transport via diffusion (extracellular to periplasm), no gene assigned.
- Fumarate [extracellular space] <-> Fumarate [periplasm]. Fumarate transport via diffusion (extracellular to periplasm), no gene assigned.
- D-Glucose [extracellular space] <-> D-Glucose [periplasm]. Glucose transport via diffusion (extracellular to periplasm), no gene assigned.
- L-Glutamate [extracellular space] <-> L-Glutamate [periplasm]. L-glutamate transport via diffusion (extracellular to periplasm), no gene assigned.
- Glycine betaine [extracellular space] <-> Glycine betaine [periplasm]. Glycine betaine transport via diffusion (extracellular to periplasm), no gene assigned.
- H2O [extracellular space] <-> H2O [periplasm]. H2O transport via diffusion (extracellular to periplasm), spontaneous (no gene).
- 3-hydroxycinnamic acid [extracellular space] <-> 3-hydroxycinnamic acid [periplasm]. 3-hydroxycinnamic acid transport via diffusion (extracellular to periplasm), no gene assigned.
- Hg2+ [extracellular space] <-> Hg2+ [periplasm]. Mercury (Hg+2) transport via diffusion (extracellular to periplasm), no gene assigned.
- 3-(3-hydroxy-phenyl)propionate [extracellular space] <-> 3-(3-hydroxy-phenyl)propionate [periplasm]. 3-(3-hydroxyphenyl)propionate transport via diffusion (extracellular to periplasm), no gene assigned.
- Myo-Inositol [extracellular space] <-> Myo-Inositol [periplasm]. Inositol transport via diffusion (extracellular to periplasm), no gene assigned.
- D-Malate [extracellular space] <-> D-Malate [periplasm]. D-Malate transport via diffusion (extracellular to periplasm), no gene assigned.
- Melibiose [extracellular space] <-> Melibiose [periplasm]. Melibiose transport via diffusion (extracellular to periplasm), no gene assigned.
- Methanol [extracellular space] <-> Methanol [periplasm]. Methanol transport via diffusion (extracellular to periplasm), no gene assigned.
- Methanesulfonate [extracellular space] <-> Methanesulfonate [periplasm]. Methanesulfonate transport via diffusion (extracellular to periplasm), no gene assigned.
- Nitrous oxide [extracellular space] <-> Nitrous oxide [periplasm]. Nitrious oxide transport via diffusion (extracellular to periplasm), no gene assigned.
- Ammonium [extracellular space] <-> Ammonium [periplasm]. Ammonia transport via diffusion (extracellular to periplasm), spontaneous (no gene).
- Oxaloacetate [extracellular space] <-> Oxaloacetate [periplasm]. Oxaloacetate transport via diffusion extracellular to periplasm (EC 5.3.2.2), no gene assigned.
- Octanoate (n-C8:0) [extracellular space] <-> Octanoate (n-C8:0) [periplasm]. Octanoate transport via diffusion (extracellular to periplasm), no gene assigned.
- Orotate [extracellular space] <-> Orotate [periplasm]. Orotate transport via diffusion (extracellular to periplasm), no gene assigned.
- Propionate (n-C3:0) [extracellular space] <-> Propionate (n-C3:0) [periplasm]. Propionate transport via diffusion, no gene assigned.
- L-Prolinylglycine [extracellular space] <-> L-Prolinylglycine [periplasm]. L-Prolinylglycine transport via diffusion (extracellular to periplasm), no gene assigned.
- Putrescine [extracellular space] <-> Putrescine [periplasm]. Putrescine transport via diffusion (extracellular to periplasm), no gene assigned.
- Raffinose [extracellular space] <-> Raffinose [periplasm]. Raffinose transport transport via diffusion extracellular to periplasm, encoded by WP_039818944.1.
- D-Ribose [extracellular space] <-> D-Ribose [periplasm]. Ribose transport via diffusion (extracellular to periplasm), no gene assigned.
- Shikimate [extracellular space] <-> Shikimate [periplasm]. Shikimate transport via diffusion (extracellular to periplasm), no gene assigned.
- Succinate [extracellular space] <-> Succinate [periplasm]. Succinate transport via diffusion (extracellular to periplasm), no gene assigned.
- D-tartrate [extracellular space] <-> D-tartrate [periplasm]. D-tartrate transport via diffusion (extracellular to periplasm), no gene assigned.
- Uracil [extracellular space] <-> Uracil [periplasm]. Uracil transport via diffusion (extracellular to periplasm), no gene assigned.